Pathway: Atrazine degradation - Nocardia cyriacigeorgica
KEGG pathway ncy00791
Organism: Nocardia cyriacigeorgica (Prokaryotes > Bacteria > Actinomycetota > Nocardia)
Projected from a reference pathway through KEGG orthologs, so not all of it need apply to this organism.
Class: Metabolism > Xenobiotics biodegradation and metabolism

[Reactions]
  Urea => Urea-1-carboxylate. ATP + Urea + HCO3- <=> ADP + Orthophosphate + Urea-1-carboxylate (R00774, EC 6.3.4.6). Catalysed by urea/guanidine carboxylase: NOCYR_0306.
  Urea-1-carboxylate => CO2. Urea-1-carboxylate + H2O <=> 2 CO2 + 2 Ammonia (R00005, EC 3.5.1.54). Catalysed by allophanate hydrolase: NOCYR_0305.
  ATP + Guanidine + HCO3- <=> ADP + Orthophosphate + Carboxyguanidine (R13626, EC 6.3.4.26). Catalysed by urea/guanidine carboxylase: NOCYR_0306.
